Pyrroloquinoline quinone biosynthesis in Nitrospirillum iridis

Class: Cofactor biosynthesis. Proteins placed by automatic annotation (unreviewed entries).

Member: pyrroloquinoline-quinone synthase (EC 1.3.3.11). Genes: pqqC (FHS74_004263, A0A7X0B0T4)
  6-(2-amino-2-carboxyethyl)-7,8-dioxo-1,2,3,4,7,8-hexahydroquinoline-2,4-dicarboxylate + 3 O2 = pyrroloquinoline quinone + 2 H2O2 + 2 H2O + H(+) [RHEA:10692]
Member: PqqA peptide cyclase (EC 1.21.98.4). Genes: pqqE (FHS74_004265, A0A7X0B3R6)
  [PQQ precursor protein] + S-adenosyl-L-methionine = E-Y cross-linked-[PQQ precursor protein] + 5'-deoxyadenosine + L-methionine + H(+) [RHEA:56836]
Other members. Genes: FHS74_004264 (A0A7X0B0V2), pqqB (FHS74_004262, A0A7X0B3D6)
